# Multi-process regulation > Programmed Cell Death (PCD) system > CPR5-CKI signalling pathway > cyclin-dependent kinase inhibitor (SIM)

Organism: Lupinus albus
Source: MapMan bin assignment (PLAZA 5.0)

Genes assigned to this bin (3):
- Lalb_Chr06g0170051
- Lalb_Chr02g0151151
- Lalb_Chr03g0036331

Identifier: 27.2.9.2
Parent bin: Multi-process regulation > Programmed Cell Death (PCD) system > CPR5-CKI signalling pathway
